reactive oxygen species degradation

Organism: Quercus lobata
Source: ValleyoakCyc enzyme list, placed on PMN pathways by enzyme name (computationally predicted pathway/genome database)

Identifier: DETOX1-PWY-1
Synonyms: removal of superoxide radicals
Pathway class: Reactive Oxygen Species Degradation
Sub-pathways: superoxide radicals degradation
Evidence in the reference record: computational

Reaction steps:
[superoxide radicals degradation]
1. 2 superoxide + 2 H+ => hydrogen peroxide + dioxygen (EC 1.15.1.1; SUPEROX-DISMUT-RXN; location: periplasm (sensu Gram-negative Bacteria), cytosol)
   enzyme: superoxide dismutase, encoded by QL03P063603, QL01P001358, QL07P018365, QL07P018530, QL01P015008, QL01P025028, QL08P064627, QL09P027003, QL11P010696, QL03P000928, QL03P001250, QL12P022901
2. 2 hydrogen peroxide => 2 H2O + dioxygen (EC 1.11.1.6, 1.11.1.21; CATAL-RXN; location: periplasm (sensu Gram-negative Bacteria), cytosol)
   enzyme: catalase, encoded by QL02P014419, QL02P014435
3. hydrogen peroxide + Fe2+ => hydroxyl radical + OH- + Fe3+ (RXN-12540; spontaneous)
   follows step 1
4. 2 glutathione + hydrogen peroxide => glutathione disulfide + 2 H2O (EC 1.11.1.9; GLUTATHIONE-PEROXIDASE-RXN)
   enzyme: glutathione peroxidase, encoded by QL05P056985, QL02P018632, QL02P018704, QL10P048140, QL12P022426, QL12P033544, QL12P033552, QL12P034230
   follows step 1

Genes (22): QL03P063603, QL01P001358, QL07P018365, CSD3, CSD2, QL01P025028, QL08P064627, QL09P027003, BAM3, QL03P000928, QL03P001250, QL12P022901, QL02P014419, QL02P014435, QL05P056985, QL02P018632, QL02P018704, QL10P048140, QL12P022426, QL12P033544, QL12P033552, QL12P034230
